Alanine and Aspartate Metabolism in Halomonas desiderata SP1
Subsystem of EMBL GEMs Halomonas desiderata SP1, a genome-scale metabolic model of Halomonas desiderata SP1. It holds 10 reactions and 17 genes.
The model file names no subsystems; reactions are grouped by the subsystem or pathway that their identifiers have in BiGG, VMH, KEGG or MetaCyc, so a group may be only a fragment of its pathway.

1. Alanine racemase, EC 5.1.1.1
   L-Alanine <-> D-Alanine  (cytosol)
   Genes: WP_086509397.1

2. D-Amino acid dehydrogenase, EC 1.4.99.1
   D-Alanine + FAD + H2O -> FADH2 + Ammonium + Pyruvate  (cytosol)
   Genes: WP_086510878.1 or WP_086511526.1

3. L-alanine transaminase, EC 2.6.1.2
   2-Oxoglutarate + L-Alanine <-> L-Glutamate + Pyruvate  (cytosol)
   Genes: WP_086509188.1 or WP_086510442.1 or WP_086510842.1

4. Aspartate transaminase, EC 2.6.1.1
   2-Oxoglutarate + L-Aspartate <-> L-Glutamate + Oxaloacetate  (cytosol)
   Genes: C4S71_RS03750 [WP_086508794_1] or WP_086510086.1 or WP_086510442.1 or WP_086510842.1 or WP_086511458.1

5. E L-alanine-alpha-keto acid aminotransferase, EC 2.6.1.12
   L-Alanine + Oxaloacetate <-> L-Aspartate + Pyruvate  (cytosol)
   Genes: WP_086511046.1

6. Asparagine synthase (glutamine-hydrolysing), EC 6.3.5.4
   L-Aspartate + ATP + L-Glutamine + H2O -> AMP + L-Asparagine + L-Glutamate + H+ + Diphosphate  (cytosol)
   Genes: WP_086508775.1 or WP_086508878.1

7. L-asparaginase, EC 3.5.1.38
   L-Asparagine + H2O -> L-Aspartate + Ammonium  (cytosol)
   Genes: WP_086508842.1 or WP_086509657.1

8. L-aspartate oxidase, EC 1.4.3.2
   L-Aspartate + H2O + O2 -> Hydrogen peroxide + Ammonium + Oxaloacetate  (cytosol)
   Genes: WP_086508310.1 or WP_086508805.1

9. Aspartate semialdehyde dehydrogenase  irreversible, EC 1.2.1.11
   4-Phospho-L-aspartate + H+ + NADPH -> L-Aspartate 4-semialdehyde + NADP+ + Phosphate  (cytosol)
   Genes: WP_086508772.1

10. L-asparaginase, EC 3.5.1.38
   L-Asparagine + H2O -> L-Aspartate + Ammonium  (periplasm)
   Genes: WP_086509657.1